Spermidine biosynthesis in Sulfobacillus acidophilus DSM 10332

Class: Amine and polyamine biosynthesis. Proteins placed by automatic annotation (unreviewed entries).

Sub-pathway: spermidine from putrescine
Step 1 of 1: spermidine synthase (EC 2.5.1.16). Genes: speE (Sulac_3468, G8TUE4), speE (Sulac_1936, G8U1A8)
  S-adenosyl 3-(methylsulfanyl)propylamine + putrescine = S-methyl-5'-thioadenosine + spermidine + H(+) [RHEA:12721]
